Organism: Nocardia amikacinitolerans. Proteins placed by automatic annotation (unreviewed entries).

Sub-pathway: N(2)-acetyl-L-ornithine from L-glutamate
Step 1 of 4: amino-acid N-acetyltransferase (EC 2.3.1.1); glutamate N-acetyltransferase (EC 2.3.1.35). Genes: argJ (SAMN04244553_0148, A0A285M2T2)
  L-glutamate + acetyl-CoA = N-acetyl-L-glutamate + CoA + H(+) [RHEA:24292]
  N(2)-acetyl-L-ornithine + L-glutamate = N-acetyl-L-glutamate + L-ornithine [RHEA:15349]
Step 2 of 4: acetylglutamate kinase (EC 2.7.2.8). Genes: argB (SAMN04244553_0149, A0A285LY36)
  N-acetyl-L-glutamate + ATP = N-acetyl-L-glutamyl 5-phosphate + ADP [RHEA:14629]
Step 3 of 4: N-acetyl-gamma-glutamyl-phosphate reductase (EC 1.2.1.38). Genes: argC (SAMN04244553_0147, A0A285LY23)
  N-acetyl-L-glutamate 5-semialdehyde + phosphate + NADP(+) = N-acetyl-L-glutamyl 5-phosphate + NADPH + H(+) [RHEA:21588]
Step 4 of 4: acetylornithine transaminase (EC 2.6.1.11). Genes: argD (SAMN04244553_0150, A0A285LZF8)
  N(2)-acetyl-L-ornithine + 2-oxoglutarate = N-acetyl-L-glutamate 5-semialdehyde + L-glutamate [RHEA:18049]

Sub-pathway: carbamoyl phosphate from bicarbonate
Step 1 of 1: carbamoyl-phosphate synthase (glutamine-hydrolyzing) (EC 6.3.5.5). Genes: carA (SAMN04244553_6203, A0A285LZY6)
  hydrogencarbonate + L-glutamine + 2 ATP + H2O = carbamoyl phosphate + L-glutamate + 2 ADP + phosphate + 2 H(+) [RHEA:18633]
  L-glutamine + H2O = L-glutamate + NH4(+) [RHEA:15889]
Step 1 of 1: carbamoyl-phosphate synthase (glutamine-hydrolyzing) (EC 6.3.5.5); carbamoyl-phosphate synthase (ammonia) (EC 6.3.4.16). Genes: carB (SAMN04244553_6202, A0A285LWF9)
  hydrogencarbonate + L-glutamine + 2 ATP + H2O = carbamoyl phosphate + L-glutamate + 2 ADP + phosphate + 2 H(+) [RHEA:18633]
  hydrogencarbonate + NH4(+) + 2 ATP = carbamoyl phosphate + 2 ADP + phosphate + 2 H(+) [RHEA:18029]

Sub-pathway: L-arginine from L-ornithine and carbamoyl phosphate
Step 2 of 3: argininosuccinate synthase (EC 6.3.4.5). Genes: argG (SAMN04244553_0158, A0A285M2U3)
  L-citrulline + L-aspartate + ATP = 2-(N(omega)-L-arginino)succinate + AMP + diphosphate + H(+) [RHEA:10932]
Step 3 of 3: argininosuccinate lyase (EC 4.3.2.1). Genes: argH (SAMN04244553_0159, A0A285LY46)
  2-(N(omega)-L-arginino)succinate = fumarate + L-arginine [RHEA:24020]

Not placed at a step:
Other members. Genes: argR (SAMN04244553_0152, A0A285LYA5)

Pathway: L-arginine biosynthesis (amino-acid biosynthesis) in Nocardia amikacinitolerans.
